A KEGG organism pathway
Organism: Pseudoalteromonas marina (Prokaryotes > Bacteria > other Gammaproteobacteria > Pseudoalteromonas)
The steps and any description are KEGG's general ones. This genome's genes are matched to them by orthology.

## Genes
* CPA52_06200: transcription-repair coupling factor [K03723; EC 5.6.2.4]
* CPA52_14270: excinuclease ABC subunit UvrA [K03701]
* CPA52_10255: excinuclease ABC subunit UvrB [K03702]
* uvrC (CPA52_05735): excinuclease ABC subunit UvrC [K03703]
* CPA52_00725: DNA helicase II [K03657; EC 5.6.2.4]
* CPA52_14545: DNA polymerase I [K02335; EC 2.7.7.7]
* ligA (CPA52_10625): NAD-dependent DNA ligase LigA [K01972; EC 6.5.1.2]

Name of this pathway: Nucleotide excision repair - Pseudoalteromonas marina
KEGG pathway pmaa03420
Class: Genetic Information Processing > Replication and repair

Nucleotide excision repair (NER) is a mechanism to recognize and repair bulky DNA damage caused by compounds, environmental carcinogens, and exposure to UV-light. In humans hereditary defects in the NER pathway are linked to at least three diseases: xeroderma pigmentosum (XP), Cockayne syndrome (CS), and trichothiodystrophy (TTD). The repair of damaged DNA involves at least 30 polypeptides within two different sub-pathways of NER known as transcription-coupled repair (TCR-NER) and global genome repair (GGR-NER). TCR refers to the expedited repair of lesions located in the actively transcribed strand of genes by RNA polymerase II (RNAP II). In GGR-NER the first step of damage recognition involves XPC-hHR23B complex together with XPE complex (in prokaryotes, uvrAB complex). The following steps of GGR-NER and TCR-NER are similar.
